Isopentenyl diphosphate biosynthesis via mevalonate pathway in Pan troglodytes

Class: Isoprenoid biosynthesis. Proteins placed by automatic annotation (unreviewed entries).

Sub-pathway: isopentenyl diphosphate from (R)-mevalonate
Step 1 of 3: mevalonate kinase (EC 2.7.1.36). Genes: MVK (H2Q6U7)
  (R)-mevalonate + ATP = (R)-5-phosphomevalonate + ADP + H(+) [RHEA:17065]
Step 2 of 3: phosphomevalonate kinase (EC 2.7.4.2). Genes: PMVK (K7AWU9)
  (R)-5-phosphomevalonate + ATP = (R)-5-diphosphomevalonate + ADP [RHEA:16341]

Not placed at a step:
Other members. Genes: MVK (K7DSR8), PMVK (A0ACM8R4H9)
